One subsystem of EMBL GEMs Micromonospora carbonacea DSM 43168, a genome-scale metabolic model of Micromonospora carbonacea DSM 43168: 22 reactions and 23 genes.
The model file names no subsystems; reactions are grouped by the subsystem or pathway that their identifiers have in BiGG, VMH, KEGG or MetaCyc, so a group may be only a fragment of its pathway.

reaction | equation | compartment | EC | gene rule | PMID
Adenylosuccinate synthase | L-Aspartate + GTP + IMP -> N6-(1,2-Dicarboxyethyl)-AMP + GDP + 2 H+ + Phosphate | cytosol | 6.3.4.4 | WP_043961166.1 | -
Adenylsuccinate lyase | N6-(1,2-Dicarboxyethyl)-AMP <-> AMP + Fumarate | cytosol | 4.3.2.2 | WP_074475594.1 | -
Adenylosuccinate lyase | (S)-2-[5-Amino-1-(5-phospho-D-ribosyl)imidazole-4-carboxamido]succinate <-> 5-Amino-1-(5-Phospho-D-ribosyl)imidazole-4-carboxamide + Fumarate | cytosol | 4.3.2.2 | WP_074475594.1 | -
Phosphoribosylaminoimidazolecarboxamide formyltransferase | 10-Formyltetrahydrofolate + 5-Amino-1-(5-Phospho-D-ribosyl)imidazole-4-carboxamide <-> 5-Formamido-1-(5-phospho-D-ribosyl)imidazole-4-carboxamide + 5,6,7,8-Tetrahydrofolate | cytosol | 2.1.2.3 | WP_083302423.1 | -
IMP cyclohydrolase | H2O + IMP <-> 5-Formamido-1-(5-phospho-D-ribosyl)imidazole-4-carboxamide | cytosol | 3.5.4.10 | WP_083302423.1 | -
Aspartate carbamoyltransferase | L-Aspartate + Carbamoyl phosphate -> N-Carbamoyl-L-aspartate + H+ + Phosphate | cytosol | 2.1.3.2 | WP_074478680.1 | -
Dihydroorotase | (S)-Dihydroorotate + H2O <-> N-Carbamoyl-L-aspartate + H+ | cytosol | 3.5.2.3 | WP_074477800.1 or WP_074478679.1 | -
CTP synthase (glutamine) | ATP + L-Glutamine + H2O + UTP -> ADP + CTP + L-Glutamate + 2 H+ + Phosphate | cytosol | 6.3.4.2 | WP_074479359.1 | -
Dihydoorotic acid dehydrogenase (quinone8) | (S)-Dihydroorotate + Ubiquinone-8 -> Orotate + Ubiquinol-8 | cytosol | - | WP_074478676.1 | -
Orotate phosphoribosyltransferase | Orotidine 5'-phosphate + Diphosphate <-> Orotate + 5-Phospho-alpha-D-ribose 1-diphosphate | cytosol | 2.4.2.10 | WP_074475750.1 | -
Glutamine phosphoribosyldiphosphate amidotransferase | L-Glutamine + H2O + 5-Phospho-alpha-D-ribose 1-diphosphate -> L-Glutamate + Diphosphate + 5-Phospho-beta-D-ribosylamine | cytosol | 2.4.2.14 | WP_074474439.1 or WP_074475589.1 | -
Phosphoribosylglycinamide synthase | ATP + Glycine + 5-Phospho-beta-D-ribosylamine <-> ADP + N1-(5-Phospho-D-ribosyl)glycinamide + H+ + Phosphate | cytosol | 6.3.4.13 | WP_074475748.1 | -
GAR transformylase-T | ATP + Formate + N1-(5-Phospho-D-ribosyl)glycinamide -> ADP + N2-Formyl-N1-(5-phospho-D-ribosyl)glycinamide + H+ + Phosphate | cytosol | 2.1.2.- | - | -
Phosphoribosylformylglycinamidine synthase | ATP + N2-Formyl-N1-(5-phospho-D-ribosyl)glycinamide + L-Glutamine + H2O -> ADP + 2-(Formamido)-N1-(5-phospho-D-ribosyl)acetamidine + L-Glutamate + H+ + Phosphate | cytosol | 6.3.5.3 | WP_074475591.1 and WP_074475592.1 | -
Phosphoribosylaminoimidazole synthase | ATP + 2-(Formamido)-N1-(5-phospho-D-ribosyl)acetamidine -> ADP + 5-amino-1-(5-phospho-D-ribosyl)imidazole + 2 H+ + Phosphate | cytosol | 6.3.3.1 | WP_074475588.1 | -
Dihydroorotic acid (menaquinone-8) | (S)-Dihydroorotate + Menaquinone 8 -> Menaquinol 8 + Orotate | cytosol | - | WP_074478676.1 | -
Dihydoorotic acid dehydrogenase  irreversible | (S)-Dihydroorotate + O2 -> Hydrogen peroxide + Orotate | cytosol | 1.3.99.11 | WP_074478676.1 | -
IMP dehydrogenase | H2O + IMP + Nicotinamide adenine dinucleotide -> H+ + Nicotinamide adenine dinucleotide - reduced + Xanthosine 5'-phosphate | cytosol | 1.1.1.205 | WP_074477506.1 or (WP_074472576.1 and WP_074472577.1 and WP_074476723.1) | -
GMP synthase | ATP + Ammonium + Xanthosine 5'-phosphate -> AMP + GMP + 2 H+ + Diphosphate | cytosol | 6.3.5.2 | WP_074474775.1 | -
GMP synthase | ATP + L-Glutamine + H2O + Xanthosine 5'-phosphate -> AMP + L-Glutamate + GMP + 2 H+ + Diphosphate | cytosol | 6.3.5.2 | WP_074472583.1 or WP_074474775.1 | -
Orotidine-5'-phosphate decarboxylase | H+ + Orotidine 5'-phosphate -> CO2 + UMP | cytosol | 4.1.1.23 | WP_074478672.1 | -
Phosphoribosylaminoimidazolesuccinocarboxamide synthase | 5-amino-1-(5-phospho-D-ribosyl)imidazole-4-carboxylate + L-Aspartate + ATP -> (S)-2-[5-Amino-1-(5-phospho-D-ribosyl)imidazole-4-carboxamido]succinate + ADP + H+ + Phosphate | cytosol | 6.3.2.6 | WP_074472673.1 | -

Subsystem: Purine and Pyrimidine Biosynthesis